A KEGG organism pathway
Organism: Cohnella abietis (Prokaryotes > Bacteria > Bacilli > Cohnella)
The steps and any description are KEGG's general ones. This genome's genes are matched to them by orthology.

[Reaction sequence 1]
1. GDP-mannose => GDP-4-dehydro-6-deoxy-D-mannose. GDP-mannose <=> GDP-4-dehydro-6-deoxy-D-mannose + H2O (R00888, EC 4.2.1.47). Catalysed by GDPmannose 4,6-dehydratase: gmd_1 (KCTCHS21_11670), gmd_2 (KCTCHS21_55820).
2. GDP-4-dehydro-6-deoxy-D-mannose <=> GDP-6-deoxy-D-mannose. GDP-6-deoxy-D-mannose + NAD+ <=> GDP-4-dehydro-6-deoxy-D-mannose + NADH + H+ (R03397, EC 1.1.1.281). Catalysed by GDP-4-dehydro-6-deoxy-D-mannose reductase: KCTCHS21_54750, rfbB (KCTCHS21_55810). Alternatively: GDP-6-deoxy-D-mannose + NADP+ <=> GDP-4-dehydro-6-deoxy-D-mannose + NADPH + H+ (R03399, EC 1.1.1.281). Catalysed by GDP-4-dehydro-6-deoxy-D-mannose reductase: KCTCHS21_54750, rfbB.

[Reaction sequence 2 (genes listed for only part of it)]
1. D-Fructose 6-phosphate <=> D-Mannose 6-phosphate. D-Mannose 6-phosphate <=> D-Fructose 6-phosphate (R00772, EC 5.3.1.8). Catalysed by mannose-6-phosphate isomerase: yvyI (KCTCHS21_15210).
2. D-Mannose 6-phosphate <=> D-Mannose 1-phosphate. Reaction R01818. No gene is listed for this step.
3. D-Mannose 1-phosphate => GDP-mannose. GTP + D-Mannose 1-phosphate <=> Diphosphate + GDP-mannose (R00885, EC 2.7.7.13). Catalysed by mannose-1-phosphate guanylyltransferase: KCTCHS21_47100; mannose-1-phosphate guanylyltransferase: KCTCHS21_01030, KCTCHS21_11690, KCTCHS21_54760, KCTCHS21_55830.

[Further reactions]
- GDP-4-dehydro-6-deoxy-D-mannose => GDP-L-fucose. GDP-L-fucose + NADP+ <=> GDP-4-dehydro-6-deoxy-D-mannose + NADPH + H+ (R05692, EC 1.1.1.271). Catalysed by GDP-L-fucose synthase: fcl_1 (KCTCHS21_11660), fcl_2 (KCTCHS21_55800).
- D-Fructose => D-Fructose 6-phosphate. ATP + D-Fructose <=> ADP + D-Fructose 6-phosphate (R00760, EC 2.7.1.4). Catalysed by fructokinase: scrK (KCTCHS21_22370), gmuE (KCTCHS21_52020).
- D-Fructose 6-phosphate => D-Fructose 1,6-bisphosphate. ATP + D-Fructose 6-phosphate <=> ADP + D-Fructose 1,6-bisphosphate (R00756, EC 2.7.1.11). Catalysed by 6-phosphofructokinase 1: pfkA (KCTCHS21_19880).
- D-Fructose 1,6-bisphosphate => D-Fructose 6-phosphate. D-Fructose 1,6-bisphosphate + H2O <=> D-Fructose 6-phosphate + Orthophosphate (R00762, EC 3.1.3.11). Catalysed by fructose-1,6-bisphosphatase II: fbp (KCTCHS21_31250).
- D-Fructose 1,6-bisphosphate <=> D-Glyceraldehyde 3-phosphate. D-Fructose 1,6-bisphosphate <=> Glycerone phosphate + D-Glyceraldehyde 3-phosphate (R01068, EC 4.1.2.13). Catalysed by fructose-bisphosphate aldolase, class I: fda (KCTCHS21_28480); fructose-bisphosphate aldolase, class II: KCTCHS21_04770, KCTCHS21_23470.
- D-Glyceraldehyde 3-phosphate <=> Glycerone phosphate (R01015, EC 5.3.1.1). Catalysed by triosephosphate isomerase (TIM): tpiA (KCTCHS21_05230).
- D-Fructose 1-phosphate <=> Glycerone phosphate + D-Glyceraldehyde (R02568, EC 4.1.2.13). Catalysed by fructose-bisphosphate aldolase, class I: fda; fructose-bisphosphate aldolase, class II: KCTCHS21_04770, KCTCHS21_23470.
- L-Rhamnose <=> L-Rhamnulose (R02437, EC 5.3.1.14). Catalysed by L-rhamnose isomerase: rhaA (KCTCHS21_31280).
- L-Rhamnulose => L-Rhamnulose 1-phosphate. ATP + L-Rhamnulose <=> ADP + L-Rhamnulose 1-phosphate (R03014, EC 2.7.1.5). Catalysed by rhamnulokinase: KCTCHS21_09270, rhaB (KCTCHS21_24160), KCTCHS21_31290.
- L-Rhamnonate => 2-Dehydro-3-deoxy-L-rhamnonate. L-Rhamnonate <=> 2-Dehydro-3-deoxy-L-rhamnonate + H2O (R03774, EC 4.2.1.90). Catalysed by L-rhamnonate dehydratase: KCTCHS21_13100.
- D-Sorbitol <=> D-Fructose. D-Sorbitol + NAD+ <=> D-Fructose + NADH + H+ (R00875, EC 1.1.1.14). Catalysed by L-iditol 2-dehydrogenase: KCTCHS21_15510, KCTCHS21_48660.
- alpha-D-Glucose <=> D-Fructose (R00878, EC 5.3.1.5). Catalysed by xylose isomerase: xylA_1 (KCTCHS21_33930), xylA_2 (KCTCHS21_51900).
- L-Fucose <=> L-Fuculose (R03163, EC 5.3.1.25, 5.3.1.3). Catalysed by L-fucose/D-arabinose isomerase: fucI (KCTCHS21_24140).
- L-Fuculose 1-phosphate => (S)-Lactaldehyde + Glycerone phosphate. L-Fuculose 1-phosphate <=> Glycerone phosphate + (S)-Lactaldehyde (R02262, EC 4.1.2.17). Catalysed by L-fuculose-phosphate aldolase: KCTCHS21_24150, fucA (KCTCHS21_35340).
- L-Fucono-1,5-lactone => L-Fuconate. L-Fucono-1,5-lactone + H2O <=> L-Fuconate (R10689, EC 3.1.1.120). Catalysed by L-fucono-1,5-lactonase: KCTCHS21_21140.
- alpha-L-Fucopyranose <=> beta-L-Fucopyranose (R10764, EC 5.1.3.29). Catalysed by L-fucose mutarotase: fucU (KCTCHS21_24170).
- D-Mannitol 1-phosphate <=> D-Fructose 6-phosphate. D-Mannitol 1-phosphate + NAD+ <=> D-Fructose 6-phosphate + NADH + H+ (R00758, EC 1.1.1.17). Catalysed by mannitol-1-phosphate 5-dehydrogenase: mtlD_1 (KCTCHS21_29690), KCTCHS21_29700, mtlD_2 (KCTCHS21_57700).
- Mannitol => D-Mannitol 1-phosphate. Protein N(pi)-phospho-L-histidine + Mannitol <=> Protein histidine + D-Mannitol 1-phosphate (R02704, EC 2.7.1.197). Catalysed by mannitol PTS system EIIA component: mtlF (KCTCHS21_57710); mannitol PTS system EIICBA or EIICB component: KCTCHS21_57730.

Name of this pathway: Fructose and mannose metabolism - Cohnella abietis
KEGG pathway cohn00051
Class: Metabolism > Carbohydrate metabolism

[Modules complete in this genome]
- GDP-L-Fuc biosynthesis, GDP-Man => GDP-L-Fuc (M01016)
- GDP-D-Rha biosynthesis, GDP-Man => GDP-D-Rha (M01018)
